Fatty acid biosynthesis - Thermotoga maritima MSB8
KEGG pathway tmw00061
Organism: Thermotoga maritima MSB8 (Prokaryotes > Bacteria > Thermotogota > Thermotoga)
Projected from a reference pathway through KEGG orthologs, so not all of it need apply to this organism.
Class: Metabolism > Lipid metabolism

Fatty acid biosynthesis, elongation (module M00083, complete in this genome):
1. Acetyl-[acyl-carrier protein] + Malonyl-[acyl-carrier protein] => Acetoacetyl-[acp]. Acetyl-[acyl-carrier protein] + Malonyl-[acyl-carrier protein] <=> Acetoacetyl-[acp] + CO2 + Acyl-carrier protein (R04355, EC 2.3.1.179). Catalysed by 3-oxoacyl-[acyl-carrier-protein] synthase II: THMA_0821.
2. Acetoacetyl-[acp] <=> (3R)-3-Hydroxybutanoyl-[acyl-carrier protein]. (3R)-3-Hydroxybutanoyl-[acyl-carrier protein] + NADP+ <=> Acetoacetyl-[acp] + NADPH + H+ (R04533, EC 1.1.1.100). Catalysed by 3-oxoacyl-[acyl-carrier protein] reductase: THMA_1766, THMA_1194.
3. (3R)-3-Hydroxybutanoyl-[acyl-carrier protein] <=> But-2-enoyl-[acyl-carrier protein]. (3R)-3-Hydroxybutanoyl-[acyl-carrier protein] <=> But-2-enoyl-[acyl-carrier protein] + H2O (R04428, EC 4.2.1.59). Catalysed by 3-hydroxyacyl-[acyl-carrier-protein] dehydratase: THMA_0820.
4. But-2-enoyl-[acyl-carrier protein] <=> Butyryl-[acp]. Butyryl-[acp] + NAD+ <=> But-2-enoyl-[acyl-carrier protein] + NADH + H+ (R04429, EC 1.3.1.9). Catalysed by enoyl-[acyl-carrier protein] reductase II: THMA_0819.
5. Butyryl-[acp] + Malonyl-[acyl-carrier protein] => 3-Oxohexanoyl-[acp]. Butyryl-[acp] + Malonyl-[acyl-carrier protein] <=> 3-Oxohexanoyl-[acp] + CO2 + Acyl-carrier protein (R04952, EC 2.3.1.179). Catalysed by 3-oxoacyl-[acyl-carrier-protein] synthase II: THMA_0821.
6. 3-Oxohexanoyl-[acp] <=> (3R)-3-Hydroxyhexanoyl-[acyl-carrier protein]. (3R)-3-Hydroxyhexanoyl-[acyl-carrier protein] + NADP+ <=> 3-Oxohexanoyl-[acp] + NADPH + H+ (R04953, EC 1.1.1.100). Catalysed by 3-oxoacyl-[acyl-carrier protein] reductase: THMA_1766, THMA_1194.
7. (3R)-3-Hydroxyhexanoyl-[acyl-carrier protein] <=> trans-Hex-2-enoyl-[acp]. (3R)-3-Hydroxyhexanoyl-[acyl-carrier protein] <=> trans-Hex-2-enoyl-[acp] + H2O (R04954, EC 4.2.1.59). Catalysed by 3-hydroxyacyl-[acyl-carrier-protein] dehydratase: THMA_0820.
8. trans-Hex-2-enoyl-[acp] <=> Hexanoyl-[acp]. Hexanoyl-[acp] + NAD+ <=> trans-Hex-2-enoyl-[acp] + NADH + H+ (R04955, EC 1.3.1.9). Catalysed by enoyl-[acyl-carrier protein] reductase II: THMA_0819.
9. Hexanoyl-[acp] + Malonyl-[acyl-carrier protein] => 3-Oxooctanoyl-[acp]. Hexanoyl-[acp] + Malonyl-[acyl-carrier protein] <=> 3-Oxooctanoyl-[acp] + CO2 + Acyl-carrier protein (R04957, EC 2.3.1.179). Catalysed by 3-oxoacyl-[acyl-carrier-protein] synthase II: THMA_0821.
10. 3-Oxooctanoyl-[acp] <=> (3R)-3-Hydroxyoctanoyl-[acyl-carrier protein]. (3R)-3-Hydroxyoctanoyl-[acyl-carrier protein] + NADP+ <=> 3-Oxooctanoyl-[acp] + NADPH + H+ (R04536, EC 1.1.1.100). Catalysed by 3-oxoacyl-[acyl-carrier protein] reductase: THMA_1766, THMA_1194.
11. (3R)-3-Hydroxyoctanoyl-[acyl-carrier protein] <=> trans-Oct-2-enoyl-[acp]. (3R)-3-Hydroxyoctanoyl-[acyl-carrier protein] <=> trans-Oct-2-enoyl-[acp] + H2O (R04537, EC 4.2.1.59). Catalysed by 3-hydroxyacyl-[acyl-carrier-protein] dehydratase: THMA_0820.
12. trans-Oct-2-enoyl-[acp] <=> Octanoyl-[acp]. Octanoyl-[acp] + NAD+ <=> trans-Oct-2-enoyl-[acp] + NADH + H+ (R04958, EC 1.3.1.9). Catalysed by enoyl-[acyl-carrier protein] reductase II: THMA_0819.
13. Octanoyl-[acp] + Malonyl-[acyl-carrier protein] => 3-Oxodecanoyl-[acp]. Octanoyl-[acp] + Malonyl-[acyl-carrier protein] <=> 3-Oxodecanoyl-[acp] + CO2 + Acyl-carrier protein (R04960, EC 2.3.1.179). Catalysed by 3-oxoacyl-[acyl-carrier-protein] synthase II: THMA_0821.
14. 3-Oxodecanoyl-[acp] <=> (3R)-3-Hydroxydecanoyl-[acyl-carrier protein]. (3R)-3-Hydroxydecanoyl-[acyl-carrier protein] + NADP+ <=> 3-Oxodecanoyl-[acp] + NADPH (R04534, EC 1.1.1.100). Catalysed by 3-oxoacyl-[acyl-carrier protein] reductase: THMA_1766, THMA_1194.
15. (3R)-3-Hydroxydecanoyl-[acyl-carrier protein] <=> trans-Dec-2-enoyl-[acp]. (3R)-3-Hydroxydecanoyl-[acyl-carrier protein] <=> trans-Dec-2-enoyl-[acp] + H2O (R04535, EC 4.2.1.59). Catalysed by 3-hydroxyacyl-[acyl-carrier-protein] dehydratase: THMA_0820.
16. trans-Dec-2-enoyl-[acp] <=> Decanoyl-[acp]. Decanoyl-[acp] + NAD+ <=> trans-Dec-2-enoyl-[acp] + NADH + H+ (R04961, EC 1.3.1.9). Catalysed by enoyl-[acyl-carrier protein] reductase II: THMA_0819.
17. Decanoyl-[acp] + Malonyl-[acyl-carrier protein] => 3-Oxododecanoyl-[acp]. Decanoyl-[acp] + Malonyl-[acyl-carrier protein] <=> 3-Oxododecanoyl-[acp] + CO2 + Acyl-carrier protein (R04963, EC 2.3.1.179). Catalysed by 3-oxoacyl-[acyl-carrier-protein] synthase II: THMA_0821.
18. 3-Oxododecanoyl-[acp] <=> (3R)-3-Hydroxydodecanoyl-[acyl-carrier protein]. (3R)-3-Hydroxydodecanoyl-[acyl-carrier protein] + NADP+ <=> 3-Oxododecanoyl-[acp] + NADPH + H+ (R04964, EC 1.1.1.100). Catalysed by 3-oxoacyl-[acyl-carrier protein] reductase: THMA_1766, THMA_1194.
19. (3R)-3-Hydroxydodecanoyl-[acyl-carrier protein] <=> trans-Dodec-2-enoyl-[acp]. (3R)-3-Hydroxydodecanoyl-[acyl-carrier protein] <=> trans-Dodec-2-enoyl-[acp] + H2O (R04965, EC 4.2.1.59). Catalysed by 3-hydroxyacyl-[acyl-carrier-protein] dehydratase: THMA_0820.
20. trans-Dodec-2-enoyl-[acp] <=> Dodecanoyl-[acyl-carrier protein]. Dodecanoyl-[acyl-carrier protein] + NAD+ <=> trans-Dodec-2-enoyl-[acp] + NADH + H+ (R04724, EC 1.3.1.9). Catalysed by enoyl-[acyl-carrier protein] reductase II: THMA_0819.
21. Dodecanoyl-[acyl-carrier protein] + Malonyl-[acyl-carrier protein] => 3-Oxotetradecanoyl-[acp]. Dodecanoyl-[acyl-carrier protein] + Malonyl-[acyl-carrier protein] <=> 3-Oxotetradecanoyl-[acp] + CO2 + Acyl-carrier protein (R04726, EC 2.3.1.179). Catalysed by 3-oxoacyl-[acyl-carrier-protein] synthase II: THMA_0821.
22. 3-Oxotetradecanoyl-[acp] <=> (3R)-3-Hydroxytetradecanoyl-[acyl-carrier protein]. (3R)-3-Hydroxytetradecanoyl-[acyl-carrier protein] + NADP+ <=> 3-Oxotetradecanoyl-[acp] + NADPH + H+ (R04566, EC 1.1.1.100). Catalysed by 3-oxoacyl-[acyl-carrier protein] reductase: THMA_1766, THMA_1194.
23. (3R)-3-Hydroxytetradecanoyl-[acyl-carrier protein] <=> trans-Tetradec-2-enoyl-[acp]. (3R)-3-Hydroxytetradecanoyl-[acyl-carrier protein] <=> trans-Tetradec-2-enoyl-[acp] + H2O (R04568, EC 4.2.1.59). Catalysed by 3-hydroxyacyl-[acyl-carrier-protein] dehydratase: THMA_0820.
24. trans-Tetradec-2-enoyl-[acp] <=> Tetradecanoyl-[acp]. Tetradecanoyl-[acp] + NAD+ <=> trans-Tetradec-2-enoyl-[acp] + NADH + H+ (R04966, EC 1.3.1.9). Catalysed by enoyl-[acyl-carrier protein] reductase II: THMA_0819.
25. Tetradecanoyl-[acp] + Malonyl-[acyl-carrier protein] => 3-Oxohexadecanoyl-[acp]. Tetradecanoyl-[acp] + Malonyl-[acyl-carrier protein] <=> 3-Oxohexadecanoyl-[acp] + CO2 + Acyl-carrier protein (R04968, EC 2.3.1.179). Catalysed by 3-oxoacyl-[acyl-carrier-protein] synthase II: THMA_0821.
26. 3-Oxohexadecanoyl-[acp] <=> (3R)-3-Hydroxypalmitoyl-[acyl-carrier protein]. (3R)-3-Hydroxypalmitoyl-[acyl-carrier protein] + NADP+ <=> 3-Oxohexadecanoyl-[acp] + NADPH + H+ (R04543, EC 1.1.1.100). Catalysed by 3-oxoacyl-[acyl-carrier protein] reductase: THMA_1766, THMA_1194.
27. (3R)-3-Hydroxypalmitoyl-[acyl-carrier protein] <=> trans-Hexadec-2-enoyl-[acp]. (3R)-3-Hydroxypalmitoyl-[acyl-carrier protein] <=> trans-Hexadec-2-enoyl-[acp] + H2O (R04544, EC 4.2.1.59). Catalysed by 3-hydroxyacyl-[acyl-carrier-protein] dehydratase: THMA_0820.
28. trans-Hexadec-2-enoyl-[acp] <=> Hexadecanoyl-[acp]. Hexadecanoyl-[acp] + NAD+ <=> trans-Hexadec-2-enoyl-[acp] + NADH + H+ (R04969, EC 1.3.1.9). Catalysed by enoyl-[acyl-carrier protein] reductase II: THMA_0819.

Further reactions:
* Malonyl-CoA => Malonyl-[acyl-carrier protein]. Malonyl-CoA + Acyl-carrier protein <=> CoA + Malonyl-[acyl-carrier protein] (R01626, EC 2.3.1.39). Catalysed by [acyl-carrier-protein] S-malonyltransferase: THMA_0817.
* Acyl-[acyl-carrier protein] + Malonyl-[acyl-carrier protein] => 3-Oxoacyl-[acyl-carrier protein]. Acyl-[acyl-carrier protein] + Malonyl-[acyl-carrier protein] <=> 3-Oxoacyl-[acyl-carrier protein] + CO2 + Acyl-carrier protein (R02768, EC 2.3.1.179). Catalysed by 3-oxoacyl-[acyl-carrier-protein] synthase II: THMA_0821.
* 3-Oxoacyl-[acyl-carrier protein] <=> (3R)-3-Hydroxyacyl-[acyl-carrier protein]. (3R)-3-Hydroxyacyl-[acyl-carrier protein] + NADP+ <=> 3-Oxoacyl-[acyl-carrier protein] + NADPH + H+ (R02767, EC 1.1.1.100). Catalysed by 3-oxoacyl-[acyl-carrier protein] reductase: THMA_1766, THMA_1194.
* (3R)-3-Hydroxyacyl-[acyl-carrier protein] <=> trans-2,3-Dehydroacyl-[acyl-carrier protein]. (3R)-3-Hydroxyacyl-[acyl-carrier protein] <=> trans-2,3-Dehydroacyl-[acyl-carrier protein] + H2O (R10208, EC 4.2.1.59). Catalysed by 3-hydroxyacyl-[acyl-carrier-protein] dehydratase: THMA_0820.
* trans-2,3-Dehydroacyl-[acyl-carrier protein] <=> Acyl-[acyl-carrier protein]. Acyl-[acyl-carrier protein] + NAD+ <=> trans-2,3-Dehydroacyl-[acyl-carrier protein] + NADH + H+ (R01403, EC 1.3.1.9). Catalysed by enoyl-[acyl-carrier protein] reductase II: THMA_0819.
* Hexadecanoyl-[acp] + Malonyl-[acyl-carrier protein] => 3-Oxostearoyl-[acp]. Hexadecanoyl-[acp] + Malonyl-[acyl-carrier protein] <=> 3-Oxostearoyl-[acp] + Acyl-carrier protein + CO2 (R07762, EC 2.3.1.179). Catalysed by 3-oxoacyl-[acyl-carrier-protein] synthase II: THMA_0821.
* 3-Oxostearoyl-[acp] <=> (3R)-3-Hydroxyoctadecanoyl-[acyl-carrier protein]. 3-Oxostearoyl-[acp] + NADPH + H+ <=> (3R)-3-Hydroxyoctadecanoyl-[acyl-carrier protein] + NADP+ (R07763, EC 1.1.1.100). Catalysed by 3-oxoacyl-[acyl-carrier protein] reductase: THMA_1766, THMA_1194.
* (3R)-3-Hydroxyoctadecanoyl-[acyl-carrier protein] <=> (2E)-Octadecenoyl-[acp]. (3R)-3-Hydroxyoctadecanoyl-[acyl-carrier protein] <=> (2E)-Octadecenoyl-[acp] + H2O (R07764, EC 2.3.1.-, 4.2.1.-). Catalysed by 3-hydroxyacyl-[acyl-carrier-protein] dehydratase: THMA_0820.
* (2E)-Octadecenoyl-[acp] <=> Octadecanoyl-[acyl-carrier protein]. (2E)-Octadecenoyl-[acp] + NADH + H+ <=> Octadecanoyl-[acyl-carrier protein] + NAD+ (R07765, EC 1.3.1.9). Catalysed by enoyl-[acyl-carrier protein] reductase II: THMA_0819.

Other genes on the map:
* THMA_0677: acyl carrier protein [K02078]
* THMA_0171: acyl carrier protein [K02078]

Modules complete in this genome:
* Fatty acid biosynthesis, elongation (M00083)
